Organism: Novosphingobium pentaromativorans US6-1. Proteins placed by automatic annotation (unreviewed entries).

Sub-pathway: 7,8-diaminononanoate from 8-amino-7-oxononanoate (SAM route)
Step 1 of 1: adenosylmethionine--8-amino-7-oxononanoate transaminase (EC 2.6.1.62). Genes: bioA (NSU_2212, G6ECZ1)
  (8S)-8-amino-7-oxononanoate + S-adenosyl-L-methionine = S-adenosyl-4-methylsulfanyl-2-oxobutanoate + (7R,8S)-7,8-diammoniononanoate [RHEA:16861]

Sub-pathway: biotin from 7,8-diaminononanoate
Step 1 of 2: dethiobiotin synthase (EC 6.3.3.3). Genes: bioD (NSU_2213, G6ECZ2)
  (7R,8S)-7,8-diammoniononanoate + CO2 + ATP = (4R,5S)-dethiobiotin + ADP + phosphate + 3 H(+) [RHEA:15805]
  (7R,8S)-8-amino-7-(carboxyamino)nonanoate + ATP = (4R,5S)-dethiobiotin + ADP + phosphate + H(+) [RHEA:63684]
Step 2 of 2: biotin synthase (EC 2.8.1.6). Genes: bioB (NSU_3953, G6EHY2)
  (4R,5S)-dethiobiotin + (sulfur carrier)-SH + 2 reduced [2Fe-2S]-[ferredoxin] + 2 S-adenosyl-L-methionine = (sulfur carrier)-H + biotin + 2 5'-deoxyadenosine + 2 L-methionine + 2 oxidized [2Fe-2S]-[ferredoxin] [RHEA:22060]

Pathway: biotin biosynthesis (cofactor biosynthesis) in Novosphingobium pentaromativorans US6-1.
